Organism: Schrenkiella parvula
Source: MapMan bin assignment (PLAZA 5.0)

Genes assigned to this bin (2):
- Sp1g14840
- Sp5g34060

MapMan bin: Cellular respiration > oxidative phosphorylation > NADH dehydrogenase complex > module Q (electron output) > component NQO9/TYKY
Identifier: 2.4.1.2.4
Parent bin: Cellular respiration > oxidative phosphorylation > NADH dehydrogenase complex > module Q (electron output)
